2025494.3 (emmamglass/ProbioticsAndWomensHealth): Lysine degradation
Organism: Anaerostipes hominis (ex Lee et al. 2021)
3 reactions and 5 genes.
The model file names no subsystems; reactions are grouped by the subsystem or pathway that their identifiers have in BiGG, VMH, KEGG or MetaCyc, so a group may be only a fragment of its pathway.
Identifiers like tte:TTE0720 are KEGG genes, often of other species, which seem to stand in for this genome's matching genes.

1. Butanoyl-CoA:acetoacetate CoA-transferase, EC 2.8.3.9
   Acetoacetate + Butyryl-CoA ⇌ Butyrate + Acetoacetyl-CoA  (cytosol)
   Genes: tte:TTE0720 or crs:FQB35_03410

2. L-3-Aminobutyryl-CoA ammonia-lyase, EC 4.3.1.14
   L-3-Aminobutyryl-CoA → NH3 + Crotonyl-CoA  (cytosol)
   Genes: acac:EYQ97_00800 or acac:EYQ97_00795

3. Crotonyl-Coa Reductase (Nad+), EC 1.3.1.44, 1.3.8.1
   NAD + Butyryl-CoA ⇌ NADH + H+ + Crotonyl-CoA  (cytosol)
   Genes: acac:EYQ97_07295

Genes: tte:TTE0720, crs:FQB35_03410, acac:EYQ97_00800, acac:EYQ97_00795, acac:EYQ97_07295